Organism: Homo sapiens

Components:
1. CLCN6 (H(+)/Cl(-) exchange transporter 6, UniProt P51797)
2. ATG4C (Cysteine protease ATG4C, UniProt Q96DT6)

hu.MAP: huMAP3_13260.1
Evidence: machine learning method evidence used in automatic assertion (ECO:0008004)

Complex: Predicted complex ATG4C-CLCN6
Complex Portal accession: CPX-17512